Ribosome 50S subunit in Denitrovibrio acetiphilus DSM 12809

Genome GCF_000025725.1 (Deferribacterota); 32 of 33 orthologous groups present.

- RplA, Ribosomal protein L1 (COG0081): DACET_RS01825 (WP_148214124.1, 233 aa)
- RplB, Ribosomal protein L2 (COG0090): DACET_RS01890 (WP_013009719.1, 275 aa)
- RplC, Ribosomal protein L3 (COG0087): DACET_RS01875 (WP_013009716.1, 211 aa)
- RplD, Ribosomal protein L4 (COG0088): DACET_RS01880 (WP_013009717.1, 208 aa)
- RplE, Ribosomal protein L5 (COG0094): DACET_RS01935 (WP_013009728.1, 182 aa)
- RplF, Ribosomal protein L6P/L9E (COG0097): DACET_RS01950 (WP_013009731.1, 179 aa)
- RplI, Ribosomal protein L9 (COG0359): DACET_RS13995 (WP_013012020.1, 147 aa)
- RplJ, Ribosomal protein L10 (COG0244): DACET_RS01830 (WP_013009708.1, 172 aa)
- RplK, Ribosomal protein L11 (COG0080): DACET_RS01820 (WP_013009706.1, 140 aa)
- RplL, Ribosomal protein L7/L12 (COG0222): DACET_RS01835 (WP_013009709.1, 126 aa)
- RplM, Ribosomal protein L13 (COG0102): DACET_RS11460 (WP_013011540.1, 142 aa)
- RplN, Ribosomal protein L14 (COG0093): DACET_RS01925 (WP_013009726.1, 123 aa)
- RplO, Ribosomal protein L15 (COG0200): DACET_RS01965 (WP_013009734.1, 149 aa)
- RplP, Ribosomal protein L16/L10AE (COG0197): DACET_RS01910 (WP_013009723.1, 142 aa)
- RplQ, Ribosomal protein L17 (COG0203): DACET_RS02010 (WP_013009744.1, 117 aa)
- RplR, Ribosomal protein L18 (COG0256): DACET_RS01955 (WP_283804960.1, 124 aa)
- RplS, Ribosomal protein L19 (COG0335): DACET_RS11465 (WP_013011541.1, 118 aa)
- RplT, Ribosomal protein L20 (COG0292): DACET_RS09880 (WP_013011234.1, 115 aa)
- RplU, Ribosomal protein L21 (COG0261): DACET_RS00165 (WP_013009387.1, 104 aa)
- RplV, Ribosomal protein L22 (COG0091): DACET_RS01900 (WP_013009721.1, 110 aa)
- RplW, Ribosomal protein L23 (COG0089): DACET_RS01885 (WP_013009718.1, 93 aa)
- RplX, Ribosomal protein L24 (COG0198): DACET_RS01930 (WP_013009727.1, 109 aa)
- RplY, Ribosomal protein L25 (general stress protein Ctc) (COG1825): DACET_RS02360 (WP_013009810.1, 207 aa)
- RpmA, Ribosomal protein L27 (COG0211): DACET_RS00160 (WP_013009386.1, 86 aa)
- RpmB, Ribosomal protein L28 (COG0227): DACET_RS02580 (WP_013009855.1, 62 aa)
- RpmC, Ribosomal protein L29 (COG0255): DACET_RS01915 (WP_013009724.1, 65 aa)
- RpmE, Ribosomal protein L31 (COG0254): DACET_RS11590 (WP_013011566.1, 69 aa)
- RpmF, Ribosomal protein L32 (COG0333): DACET_RS15170 (WP_013012242.1, 60 aa)
- RpmG, Ribosomal protein L33 (COG0267): DACET_RS01800 (WP_013009703.1, 49 aa)
- RpmH, Ribosomal protein L34 (COG0230): DACET_RS00170 (WP_244392607.1, 41 aa)
- RpmI, Ribosomal protein L35 (COG0291): DACET_RS09875 (WP_013011233.1, 65 aa)
- RpmJ, Ribosomal protein L36 (COG0257): DACET_RS15890 (WP_013009739.1, 37 aa)
Not found in this genome: RpmD (COG1841)
